L-arginine biosynthesis in Larkinella knui

Class: Amino-acid biosynthesis. Proteins placed by automatic annotation (unreviewed entries).

Sub-pathway: N(2)-acetyl-L-ornithine from L-glutamate
Step 2 of 4: acetylglutamate kinase (EC 2.7.2.8). Genes: argB (EHT87_25020, A0A3P1CEJ1)
  N-acetyl-L-glutamate + ATP = N-acetyl-L-glutamyl 5-phosphate + ADP [RHEA:14629]
Step 3 of 4: N-acetyl-gamma-glutamyl-phosphate reductase (EC 1.2.1.38). Genes: argC (EHT87_30710, A0A3P1C9F7)
  N-acetyl-L-glutamate 5-semialdehyde + phosphate + NADP(+) = N-acetyl-L-glutamyl 5-phosphate + NADPH + H(+) [RHEA:21588]

Sub-pathway: carbamoyl phosphate from bicarbonate
Step 1 of 1: carbamoyl-phosphate synthase (glutamine-hydrolyzing) (EC 6.3.5.5). Genes: carA (EHT87_26425, A0A3P1CBL0)
  hydrogencarbonate + L-glutamine + 2 ATP + H2O = carbamoyl phosphate + L-glutamate + 2 ADP + phosphate + 2 H(+) [RHEA:18633]
  L-glutamine + H2O = L-glutamate + NH4(+) [RHEA:15889]

Sub-pathway: L-arginine from L-ornithine and carbamoyl phosphate
Step 3 of 3: argininosuccinate lyase (EC 4.3.2.1). Genes: argH (EHT87_13505, A0A3P1CQC8)
  2-(N(omega)-L-arginino)succinate = fumarate + L-arginine [RHEA:24020]

Not placed at a step:
Member: N-succinylornithine carbamoyltransferase (EC 2.1.3.11). Genes: argF' (EHT87_25015, A0A3P1CEG3)
  N(2)-succinyl-L-ornithine + carbamoyl phosphate = N(2)-succinyl-L-citrulline + phosphate + H(+) [RHEA:25884]
Other members. Genes: EHT87_30700 (A0A3P1C990)
